Phospholipid metabolism in Gandjariella thermophila

Class: Lipid metabolism. Proteins placed by automatic annotation (unreviewed entries).

Other members. Genes: pgsA_1 (GTS_02880, A0A4D4IWC9), pgsA_3 (GTS_44770, A0A4D4JBA3)
